# Chromatin organisation > post-translational histone modification > histone deacetylation > HD1 histone deacetylase family > class-I histone deacetylase activities > SNL-HDA19 histone deacetylase complex

Organism: Micromonas commoda
Source: MapMan bin assignment (PLAZA 5.0)

Chromatin organisation > post-translational histone modification > histone deacetylation > HD1 histone deacetylase family > class-I histone deacetylase activities > SNL-HDA19 histone deacetylase complex > deacetylase component HDA19 (1):
MCO09G838

Chromatin organisation > post-translational histone modification > histone deacetylation > HD1 histone deacetylase family > class-I histone deacetylase activities > SNL-HDA19 histone deacetylase complex > associated component SAP30 (1):
MCO10G337

Chromatin organisation > post-translational histone modification > histone deacetylation > HD1 histone deacetylase family > class-I histone deacetylase activities > SNL-HDA19 histone deacetylase complex > associated component HDC1/Rxt3 (1):
- MCO05G109

Identifier: 12.3.2.1.1.2
Parent bin: Chromatin organisation > post-translational histone modification > histone deacetylation > HD1 histone deacetylase family > class-I histone deacetylase activities
Child terms with annotated genes: Chromatin organisation > post-translational histone modification > histone deacetylation > HD1 histone deacetylase family > class-I histone deacetylase activities > SNL-HDA19 histone deacetylase complex > deacetylase component HDA19 (1); Chromatin organisation > post-translational histone modification > histone deacetylation > HD1 histone deacetylase family > class-I histone deacetylase activities > SNL-HDA19 histone deacetylase complex > associated component SAP30 (1); Chromatin organisation > post-translational histone modification > histone deacetylation > HD1 histone deacetylase family > class-I histone deacetylase activities > SNL-HDA19 histone deacetylase complex > associated component HDC1/Rxt3 (1)
